Path2Models BMID000000140474: Butanoate metabolism
Organism: Caldicellulosiruptor hydrothermalis (strain DSM 18901 / VKM B-2411 / 108)
8 reactions and 17 genes.
The model assigns no subsystems; reactions are grouped by the KEGG pathway of their KEGG reaction, so a group may be only a fragment of its pathway. Arrows are two-way because the pipeline did not curate directions.

1. R03937, EC 4.2.1.-
   4 H(+) + H2O + trans-glutaconyl-CoA <=> 3 H(+) + 2-Hydroxyglutaryl-CoA  (intracellular)
   Genes: MetaCyc_GHA8_2490_MONOMER
   KEGG R03937

2. Glutaconyl-1-CoA carboxy-lyase, EC 1.3.8.6, 4.1.1.70
   H(+) + trans-glutaconyl-CoA <=> CO(2) + crotonoyl-CoA(4-)  (intracellular)
   Genes: MetaCyc_GHA8_465_MONOMER
   KEGG R03028

3. pyruvate:ferredoxin 2-oxidoreductase (CoA-acetylating), EC 1.2.7.-, 1.2.7.1
   H(+) + CO(2) + reduced ferredoxin + acetyl-CoA(4-) <=> CoA + oxidized ferredoxin + pyruvate  (intracellular)
   Genes: Calhy_1041 or Calhy_1042 or Calhy_1813 or Calhy_1814 or Calhy_1815 or Calhy_1816 or Calhy_1966 or Calhy_1967 or MetaCyc_GHA8_1067_MONOMER or MetaCyc_GHA8_1861_MONOMER or MetaCyc_GHA8_1862_MONOMER
   KEGG R01196

4. pyruvate:pyruvate acetaldehydetransferase (decarboxylating), EC 2.2.1.6, 4.1.3.18
   H(+) + 2 pyruvate <=> CO(2) + 2-acetyllactate  (intracellular)
   Genes: Calhy_1989 or Calhy_2167 or Calhy_2168 or MetaCyc_GHA8_2222_MONOMER
   KEGG R00006, R00226

5. Acetyl-CoA:formate C-acetyltransferase, EC 1.97.1.4, 2.3.1.54
   CoA + pyruvate <=> acetyl-CoA(4-) + formate  (intracellular)
   Genes: Calhy_1041 or Calhy_1042 or Calhy_1813 or Calhy_1814 or Calhy_1815 or Calhy_1816 or Calhy_1966 or Calhy_1967
   KEGG R00212

6. Butanoyl-CoA:acetate CoA-transferase, EC 2.8.3.8
   acetyl-CoA(4-) + butyrate <=> butanoyl-CoA + acetate  (intracellular)
   KEGG R01179

7. butanal:NADP+ oxidoreductase (CoA-acylating), EC 1.2.1.10, 1.2.1.57
   H(+) + butanoyl-CoA + NADPH <=> butanal + CoA + NADP(+)  (intracellular)
   KEGG R01173

8. R03545, EC 1.1.1.-
   H(+) + butanal + NADPH <=> butan-1-ol + NADP(+)  (intracellular)
   KEGG R03545

Genes: Calhy_1041, Calhy_1042, Calhy_1813, Calhy_1814, Calhy_1815, Calhy_1816, Calhy_1966, Calhy_1967, MetaCyc_GHA8_1067_MONOMER, MetaCyc_GHA8_1861_MONOMER, MetaCyc_GHA8_1862_MONOMER, Calhy_1989, Calhy_2167, Calhy_2168, MetaCyc_GHA8_2222_MONOMER, MetaCyc_GHA8_2490_MONOMER, MetaCyc_GHA8_465_MONOMER